Secologanin and strictosidine biosynthesis

Organism: Aegilops tauschii
Source: Plant Reactome R-ATA-1119438; GO: terpenoid biosynthetic process (GO:0016114)

Inferred computationally, by protein orthology, from the curated rice pathway; names of forms and residue numbers follow that pathway's proteins.

Parent pathway: Secondary metabolism

Steps in order:

Step 1: Aromatic-L-amino-acid decarboxylase
L-Trp → CO2 + tryptamine
Compartment: cytosol
Enzyme or catalyst: Tryptophan decarboxylase, aromatic-L-amino-acid decarboxylase activity (EC 4.1.1.28)
Where:
  L-Trp = L-tryptophan zwitterion
  Tryptophan decarboxylase = any of LOC109779556, Homologues of Tryptophan decarboxylase (LOC_OS01G56380.1), Homologues of Tryptophan decarboxylase (LOC_OS10G26110.1), Homologues of Tryptophan decarboxylase (LOC_OS08G04540.1), LOC109749204
  Homologues of Tryptophan decarboxylase (LOC_OS01G56380.1) = any of LOC141020505, LOC141040010, AET4Gv20866600
  Homologues of Tryptophan decarboxylase (LOC_OS10G26110.1) = any of AET3Gv20909900, AET3Gv20875000, LOC109745201, LOC109760837, LOC109748394, LOC109756159, LOC109781101
  Homologues of Tryptophan decarboxylase (LOC_OS08G04540.1) = any of AET1Gv20008000, LOC109782055, LOC109783549, AET4Gv20881500, AET2Gv21138400, LOC109739063, LOC109759294, LOC109751651, LOC109734067
Leads to: step 2
Leads on, in another pathway, to: tryptamine+H2O+O2->ammonia+indole acetaldehyde+H2O2 (in IAA biosynthesis I); tryptamine+O2+NADPH->N-hydroxyl-tryptamine+H2O+NADP+ (in IAA biosynthesis I)

Step 2: Strictosidine synthase
tryptamine + secologanin → strictosidine + H2O
Compartment: cytosol
Enzyme or catalyst: strictosidine synthase, strictosidine synthase activity (EC 3.5.99.13)
Where:
  strictosidine = 3alpha(S)-strictosidine
  strictosidine synthase = any of Homologues of strictosidine synthase (LOC_OS09G20810.1), Homologues of strictosidine synthase (LOC_OS08G07810.1), LOC109770221, AET5Gv20907000, LOC109763596, LOC109772430, Homologues of SMP-30/Gluconolaconase/LRE-like region containing protein (LOC_OS07G35970.1)
  Homologues of strictosidine synthase (LOC_OS09G20810.1) = any of AET7Gv20214500, AET5Gv20483500
  Homologues of strictosidine synthase (LOC_OS08G07810.1) = any of AET2Gv20144700, AET2Gv20144600, AET2Gv20144200
  Homologues of SMP-30/Gluconolaconase/LRE-like region containing protein (LOC_OS07G35970.1) = any of AET0Gv20054600, AET0Gv20064100, LOC109769066, AET0Gv20072600, AET7Gv20354900, AET7Gv20214200, LOC109767548, AET0Gv20017600, AET7Gv20353300, AET0Gv20061400, AET0Gv20066200, AET3Gv21157200, AET0Gv20105000, AET7Gv20353900, LOC109775559

Participating genes (45): AET0Gv20017600, AET0Gv20054600, AET0Gv20061400, AET0Gv20064100, AET0Gv20066200, AET0Gv20072600, AET0Gv20105000, AET1Gv20008000, AET2Gv20144200, AET2Gv20144600, AET2Gv20144700, AET2Gv21138400, AET3Gv20875000, AET3Gv20909900, AET3Gv21157200, AET4Gv20866600, AET4Gv20881500, AET5Gv20483500, AET5Gv20907000, AET7Gv20214200, AET7Gv20214500, AET7Gv20353300, AET7Gv20353900, AET7Gv20354900, LOC109734067, LOC109739063, LOC109745201, LOC109748394, LOC109749204, LOC109751651, LOC109756159, LOC109759294, LOC109760837, LOC109763596, LOC109767548, LOC109769066, LOC109770221, LOC109772430, LOC109775559, LOC109779556, LOC109781101, LOC109782055, LOC109783549, LOC141020505, LOC141040010